Glycerol degradation via glycerol kinase pathway in Aeromicrobium camelliae

Class: Polyol metabolism. Proteins placed by automatic annotation (unreviewed entries).

Sub-pathway: sn-glycerol 3-phosphate from glycerol
Step 1 of 1: glycerol kinase (EC 2.7.1.30). Genes: glpK (EHW97_14665, A0A3N6YWC3)
  glycerol + ATP = sn-glycerol 3-phosphate + ADP + H(+) [RHEA:21644]
